Polypeptide chain elongation in Buchnera aphidicola BCc

Class: Protein biosynthesis. Proteins placed by automatic annotation (unreviewed entries).

Other members. Genes: efp (BCc_012, Q058F2)
